A KEGG organism pathway
Organism: Equus asinus (ass) (Eukaryotes > Animals > Mammals > Perissodactyla)
Derived from the reference map by orthology, which does not show that the pathway is active here.

## Interactions and regulation (reference wiring, genes placed by orthology)
- Key: -> activation, -| inhibition, => induced expression, =| repressed expression, --- binding, -+- dissociation, ..> indirect effect, -/- lost interaction, ... state change.
- PTCH1 -| SMO
- SMURF2/SMURF1 -> PTCH1
- STK36 -| SUFU
- GRK4/GRK6/GRK5 -> SMO (phosphorylation)
- PRKACB/PRKACA -> SMO (phosphorylation)
- CSNK1A1 group (CSNK1A1, CSNK1G2, CSNK1G1, CSNK1G3, CSNK1E) -> SMO (phosphorylation)

## Genes
- GSK3B (106829188): glycogen synthase kinase-3 beta isoform X1 [K03083; EC 2.7.11.26]
- SKP1 (106834656): S-phase kinase-associated protein 1 [K03094]
- CUL1 (106842121): cullin-1 [K03347]
- BTRC (106828852): F-box/WD repeat-containing protein 1A isoform X1 [K03362]
- FBXW11 (106837358): F-box/WD repeat-containing protein 11 isoform X1 [K03362]
- RBX1 (106842455): E3 ubiquitin-protein ligase RBX1 isoform X4 [K03868; EC 2.3.2.32]
- CUL3 (106839266): cullin-3 isoform X1 [K03869]
- PRKACB (106824036): cAMP-dependent protein kinase catalytic subunit beta isoform X1 [K04345; EC 2.7.11.11]
- PRKACA (106844316): cAMP-dependent protein kinase catalytic subunit alpha isoform X1 [K04345; EC 2.7.11.11]
- BMP4 (106846123): bone morphogenetic protein 4 [K04662]
- SMURF2 (106835570): E3 ubiquitin-protein ligase SMURF2 isoform X1 [K04678; EC 2.3.2.26]
- SMURF1 (106840499): E3 ubiquitin-protein ligase SMURF1 isoform X3 [K04678; EC 2.3.2.26]
- PTCH1 (106841108): protein patched homolog 1 isoform X1 [K06225]
- SMO (106839539): smoothened homolog [K06226]
- STK36 (106838456): serine/threonine-protein kinase 36 isoform X1 [K06228; EC 2.7.11.1]
- SUFU (106838089): suppressor of fused [K06229]
- GRK4 (106825835): G protein-coupled receptor kinase 4 isoform X1 [K08291; EC 2.7.11.16]
- GRK6 (106827137): G protein-coupled receptor kinase 6 isoform X1 [K08291; EC 2.7.11.16]
- GRK5 (106836364): G protein-coupled receptor kinase 5 isoform X2 [K08291; EC 2.7.11.16]
- CSNK1A1 (106838484): casein kinase I isoform X1 [K08957; EC 2.7.11.1]
- CSNK1G2 (106834170): casein kinase I isoform X1 [K08958; EC 2.7.11.1]
- CSNK1G1 (106837125): casein kinase I isoform X1 [K08958; EC 2.7.11.1]
- CSNK1G3 (106842826): casein kinase I isoform X1 [K08958; EC 2.7.11.1]
- CSNK1E (106837615): casein kinase I isoform X1 [K08960; EC 2.7.11.1]
- EN2 (106823385): homeobox protein engrailed-2 [K09319]
- EN1 (123285304): LOW QUALITY PROTEIN: homeobox protein engrailed-1 [K09319]
- SPOP (106826431): speckle-type POZ protein isoform X1 [K10523]
- SPOPL (106847365): speckle-type POZ protein-like isoform X1 [K10523]
- HHAT (106827150): protein-cysteine N-palmitoyltransferase HHAT [K24678; EC 2.3.1.-]
- DISP1 (106829546): protein dispatched 1 [K24680]

This pathway is Hedgehog signaling pathway - fly - Equus asinus (ass).
KEGG pathway eai04341
Class: Environmental Information Processing > Signal transduction

Hedgehog (Hh) signaling plays essential roles in embryonic development and adult tissue homeostasis. It is first elucidated by genetic studies in Drosophila and the core of the Hh signaling pathway is conserved in evolution. The Hh signaling components include an important complex composed of Cos2, Fu, SuFu and Ci. In the absence of Hh, Ptc inhibits Smo and the complex promotes the formation of the Ci's repressor form CiR. In the presentation of Hh, binding Hh to Ptc relieves Smo repression, which results in Ci's activation and then the increased transcription of Hh target genes in the nucleus.
